Organism: Lotus japonicus
Source: MapMan bin assignment (PLAZA 5.0)

Genes assigned to this bin (4):
Lj1g0012514, Lj2g0028157, Lj3g0014972, Lj4g0011723

MapMan bin: Vesicle trafficking > Golgi-ER retrograde trafficking > protein cargo receptor activities > membrane protein cargo receptor (RER1)
Identifier: 22.2.2.5
Parent bin: Vesicle trafficking > Golgi-ER retrograde trafficking > protein cargo receptor activities
